Methylophaga sp. TMB1265

Carbohydrate-active enzymes of this genome, by CAZy family (locus or protein name [GenBank protein]).
Taxonomy ID: 2881053
Lineage: cellular organisms; Bacteria; Pseudomonadati; Pseudomonadota; Gammaproteobacteria; Thiotrichales; Piscirickettsiaceae; Methylophaga; unclassified Methylophaga
Glycoside Hydrolases (GH) in 19 proteins; GlycosylTransferases (GT) in 45 proteins; Carbohydrate Esterases (CE) in 2 proteins; Carbohydrate-Binding Modules (CBM) in 7 proteins

GH3
  LGT42_010550 (NagZ) [UPH44950.1]
GH13
  LGT42_010345 [UPH44912.1]
  LGT42_011515 [UPH45133.1]
GH23
  LGT42_007125 [UPH47042.1]
  LGT42_002865 [UPH46239.1]
  LGT42_003835 (MltF) [UPH46421.1]
GH23+CBM50+CBM50+CBM50
  LGT42_000395 [UPH45774.1]
GH57
  LGT42_006885 [UPH47002.1]
GH73
  LGT42_014040 (FlgJ) [UPH45608.1]
GH77
  LGT42_006890 (MalQ) [UPH47003.1]
GH103
  LGT42_005775 (MltB) [UPH46792.1]
GH186
  LGT42_009045 [UPH44658.1]
  LGT42_002715 [UPH46213.1]
GHnc
  LGT42_007810 [UPH44426.1]
  LGT42_015670 [UPH47374.1]
  LGT42_008585 (MltG) [UPH44570.1]
  LGT42_005780 [UPH46793.1]
GT2
  LGT42_009050 (MdoH) [UPH44659.1]
  LGT42_011355 [UPH45102.1]
  LGT42_012845 (fragment) [UPH45389.1]
  LGT42_011380 [UPH45107.1]
  LGT42_011410 [UPH45113.1]
  LGT42_011400 [UPH45111.1]
  LGT42_012855 (fragment) [UPH45391.1]
  LGT42_011365 [UPH45104.1]
  LGT42_012825 [UPH47141.1]
GT2+GT2+GT2+GT4
  LGT42_014020 [UPH45604.1]
GT2+GTnc
  LGT42_012820 [UPH45385.1]
GT4
  LGT42_014300 [UPH45656.1]
  LGT42_012850 [UPH45390.1]
  LGT42_011345 [UPH45100.1]
  LGT42_011350 [UPH45101.1]
  LGT42_011395 [UPH45110.1]
  LGT42_010360 [UPH44915.1]
  LGT42_014320 [UPH45660.1]
  LGT42_015365 [UPH47192.1]
  LGT42_004010 [UPH46456.1]
  LGT42_003665 [UPH46388.1]
  LGT42_015360 [UPH47372.1]
  LGT42_002320 [UPH46137.1]
GT5
  LGT42_005360 (GlgA) [UPH46714.1]
GT9
  LGT42_014290 (WaaF) [UPH45654.1]
  LGT42_014365 (WaaC) [UPH45669.1]
  LGT42_015370 [UPH47193.1]
GT19
  LGT42_007040 (LpxB) [UPH47025.1]
GT26
  LGT42_011340 [UPH45099.1]
GT28
  LGT42_013195 (MurG) [UPH45456.1]
GT30
  LGT42_003845 (WaaA) [UPH46423.1]
GT35
  LGT42_003805 [UPH46415.1]
  LGT42_014590 (GlgP) (fragment) [UPH47271.1]
GT51
  LGT42_000330 (MrcB) [UPH45762.1]
  LGT42_009525 (MtgA) [UPH44753.1]
  LGT42_002765 [UPH46222.1]
GT81
  LGT42_011510 [UPH45132.1]
GT119
  LGT42_005770 (RodA) [UPH47102.1]
  LGT42_013200 (FtsW) [UPH45457.1]
GT121
  LGT42_007680 [UPH44400.1]
  LGT42_015375 [UPH47194.1]
GTnc
  LGT42_011385 [UPH45108.1]
  LGT42_014315 [UPH45659.1]
CE4
  LGT42_010275 [UPH44898.1]
CE11
  LGT42_013160 (LpxC) [UPH45449.1]
CBM48+GH13
  LGT42_006875 (GlgB) [UPH47000.1]
  LGT42_014560 (GlgX) [UPH47265.1]
CBM50
  LGT42_001660 [UPH46013.1]
  LGT42_003345 [UPH46327.1]
  LGT42_004445 [UPH46539.1]
  LGT42_014790 [UPH47303.1]